Glycogen biosynthesis in Aquimarina algicola

Class: Glycan biosynthesis. Proteins placed by automatic annotation (unreviewed entries).

Member: starch synthase (EC 2.4.1.21). Genes: glgA (FHK87_01215, A0A504JMF8)
  [(1->4)-alpha-D-glucosyl](n) + ADP-alpha-D-glucose = [(1->4)-alpha-D-glucosyl](n+1) + ADP + H(+) [RHEA:18189]
Other members. Genes: glgB (FHK87_01205, A0A504JQ19)
